N-acetylneuraminate metabolism in Rhodinocichla rosea

Class: Amino-sugar metabolism. Proteins placed by automatic annotation (unreviewed entries).

Member: N-acylneuraminate cytidylyltransferase (EC 2.7.7.43). Genes: Cmas (RHOROS_R14859, A0A7K8SA04)
  an N-acylneuraminate + CTP = a CMP-N-acyl-beta-neuraminate + diphosphate [RHEA:11344]
